TNPO2: predicted functional interactions
Reactome functional interaction network. Organism: Homo sapiens.

TNPO2 has a predicted functional interaction (classifier score) with IPO4 (0.88), IPO5 (0.93), IPO7 (0.90), IPO8 (0.92), KPNA1 (0.89), KPNB1 (0.97), NUP153 (0.92), NUP54 (0.88), NUP98 (0.89), RAN (0.96), RANBP3 (0.94), RANBP6 (0.90), TNPO1 (0.96), XPO1 (0.95), XPO6 (0.89).